# Flagellar assembly - Chitinophaga sancti
KEGG pathway csac02040
Organism: Chitinophaga sancti (Prokaryotes > Bacteria > Bacteroidota > Chitinophaga)
Derived from the reference map by orthology, which does not show that the pathway is active here.
Class: Cellular Processes > Cell motility

## Genes
- SIO70_07900: RNA polymerase sigma factor RpoD/SigA [K03086]
- SIO70_27470: RNA polymerase sigma factor RpoD/SigA [K03086]
- rpoN (SIO70_05535): RNA polymerase factor sigma-54 [K03092]
